cyanidin 3,7-diglucoside polyacylation biosynthesis

Organism: Helianthus annuus
Source: SunflowerCyc enzyme list, placed on PMN pathways by enzyme name (computationally predicted pathway/genome database)

Identifier: PWY-7464
Pathway class: Anthocyanin Biosynthesis
Linked pathways: cyanidin 3,7-di-O-β-D-glucoside -> cyanidin diglucoside biosynthesis (acyl-glucose dependent)
Expected taxonomic range: Magnoliopsida
Expected taxonomic range: Magnoliopsida
References: PMID 19554240, 7763601, 20971893, 22673029, 24179131

Summary (from the reference record of this pathway):
The occurrence of 7-polyacylated anthocyanins as the main pigments inducing blue color(s) in flowers has been reported from various plant families [PMID 19554240]. Many of them are delphinidin derivatives which have been found in the Campanulaceae family, for instance violdelphin (see violdelphin biosynthesis) [PMID 7763601]. The formation of this pigment, i.e. violdelphin is different from the anthocyanin 3,5-glucoside derivatives, for instance found in the Gentianaceae family (see gentiodelphin biosynthesis) where gentiodelphin fulfills the same function as violdelphin in conferring blue flower colors to this species. The formation of 7-polyacylated cyanidins (this pathway) has its beginning with cyanidin 3,7-di-O-β-D-glucoside which has been formed as a crucial compound before [PMID 20971893, 22673029] (see cyanidin diglucoside biosynthesis (acyl-glucose dependent)). The progression of the cyanidin 3,7-diglucoside polyacylation biosynthesis has been elucidated by enzymes isolated from sepals of Delphinium grandiflorum assayed with cyanidin 3,7-diglucoside derivative intermediates deduced from the delphinidin 3-rutinoside 7-diglucosides of the violdelphin biosynthesis. The noteworthiness of this pathway is the utilization of one acyl-glucose donor, i.e. 1-O-4-hydroxybenzoyl-β-D-glucose by both glucosyltransferases and acetyltransferases which further furnish the cyanidin 7-O-side chain. The donor provides both glucosyl- and p-hydroxybenzoyl groups and in doing so serves as a zwitter donor in the cyanidin 3,7-diglucoside polyacylation biosynthesis [PMID 24179131]. The two acylation steps in the pathway, i.e. the conversion of cyanidin 3,7-di-O-β-D-glucoside to cyanidin 3-O-glucoside-7-O-(6-O-(p-hydroxybenzoyl)-glucoside) and cyanidin 3-O-glucoside-7-O-(6-O-(4-O-(glucosyl)-oxybenzoyl)-glucoside) to cyanidin 3-O-glucoside-7-O-(6-O-(4-O-(6-O-(p-hydroxybenzoyl)-glucosyl)-oxybenzoyl)-glucoside) have been demonstrated in crude extracts from sepals of Delphinium grandiflorum. Although the cDNA (SCPL2) for the acyl-glucose dependent anthocyanin glucoside(s) acyltransferase was obtained the expression in an recombinant organism failed but its molecular function could be confirmed in vivo in white Delphinium varieties where the gene was absent [PMID 24179131]. Two cDNA's encoding for the acyl-glucose dependent anthocyanin 7-O-(6-O-(p-hydroxybenzoyl)-glucoside) glucosyltransferase catalyzing the conversion of cyanidin 3-O-glucoside-7-O-(6-O-(p-hydroxybenzoyl)-glucoside) to cyanidin 3-O-glucoside-7-O-(6-O-(4-O-(glucosyl)-oxybenzoyl)-glucoside) were also isolated, expressed in E. coli and biochemically identified. Both, glucosyltransferase and acyltransferase were localized to the vacuole which coincides with the localization of violdelphin [PMID 24179131] and the occurrence of other enzymes of the pathway [PMID 20971893, 22673029].

Steps:
1. cyanidin 3,7-di-O-β-D-glucoside + 1-O-4-hydroxybenzoyl-β-D-glucose => cyanidin 3-O-glucoside-7-O-(6-O-(p-hydroxybenzoyl)-glucoside) + D-glucopyranose (EC 2.3.1.-; RXN-15372)
   enzyme: cyanidin 3,7-diglucoside acyltransferase, encoded by HanXRQChr04g0128681, HanXRQChr04g0096551, HanXRQChr09g0264521, HanXRQChr09g0264561, HanXRQChr13g0399291, HanXRQChr01g0007681, HanXRQChr01g0007671, HanXRQChr17g0563061, HanXRQChr06g0181911, HanXRQChr03g0072901, HanXRQChr15g0476881, HanXRQChr15g0494001, HanXRQChr15g0477201, HanXRQChr11g0344841, HanXRQChr10g0290721
2. cyanidin 3-O-glucoside-7-O-(6-O-(p-hydroxybenzoyl)-glucoside) + 1-O-4-hydroxybenzoyl-β-D-glucose => cyanidin 3-O-glucoside-7-O-(6-O-(4-O-(glucosyl)-oxybenzoyl)-glucoside) + 4-hydroxybenzoate + H+ (EC 2.4.1.-; RXN-15373)
   no enzyme is linked to this step in the database
3. cyanidin 3-O-glucoside-7-O-(6-O-(4-O-(glucosyl)-oxybenzoyl)-glucoside) + 1-O-4-hydroxybenzoyl-β-D-glucose => cyanidin 3-O-glucoside-7-O-(6-O-(4-O-(6-O-(p-hydroxybenzoyl)-glucosyl)-oxybenzoyl)-glucoside) + D-glucopyranose (EC 2.3.1.-; RXN-15374)
   enzyme: cyanidin 3-O-glucoside-7-O-(6-O-(4-O-(glucosyl)-oxybenzoyl)-glucoside) acyltransferase, encoded by HanXRQChr04g0128681, HanXRQChr04g0096551, HanXRQChr09g0264521, HanXRQChr09g0264561, HanXRQChr13g0399291, HanXRQChr01g0007681, HanXRQChr01g0007671, HanXRQChr17g0563061, HanXRQChr06g0181911, HanXRQChr03g0072901, HanXRQChr15g0476881, HanXRQChr15g0494001, HanXRQChr15g0477201, HanXRQChr11g0344841, HanXRQChr10g0290721

Genes (15): HanXRQChr04g0128681, HanXRQChr04g0096551, HanXRQChr09g0264521, HanXRQChr09g0264561, HanXRQChr13g0399291, HanXRQChr01g0007681, HanXRQChr01g0007671, HanXRQChr17g0563061, HanXRQChr06g0181911, HanXRQChr03g0072901, HanXRQChr15g0476881, HanXRQChr15g0494001, HanXRQChr15g0477201, HanXRQChr11g0344841, HanXRQChr10g0290721
